Protein lipoylation via exogenous pathway in Zalophus californianus

Class: Protein modification. Proteins placed by automatic annotation (unreviewed entries).

Sub-pathway: protein N(6)-(lipoyl)lysine from lipoate
Step 2 of 2: lipoyl amidotransferase (EC 2.3.1.200). Genes: LIPT1 (A0A6J2F647)
  N(6)-[(R)-lipoyl]-L-lysyl-[glycine-cleavage complex H protein] + L-lysyl-[lipoyl-carrier protein] = L-lysyl-[glycine-cleavage complex H protein] + N(6)-[(R)-lipoyl]-L-lysyl-[lipoyl-carrier protein] [RHEA:16413]
  (R)-lipoyl-5'-AMP + L-lysyl-[lipoyl-carrier protein] = N(6)-[(R)-lipoyl]-L-lysyl-[lipoyl-carrier protein] + AMP + 2 H(+) [RHEA:20473]
